A KEGG organism pathway
Organism: Streptomyces prasinus (Prokaryotes > Bacteria > Actinomycetota > Streptomyces)
The steps and any description are KEGG's general ones. This genome's genes are matched to them by orthology.

Genes
- CP972_10730: N-acetylmuramoyl-L-alanine amidase [K01448; EC 3.5.1.28]
- CP972_17995: peptidylprolyl isomerase [K03767; EC 5.2.1.8]

Name of this pathway: Cationic antimicrobial peptide (CAMP) resistance - Streptomyces prasinus
KEGG pathway spra01503
Class: Human Diseases > Drug resistance: antimicrobial
